Organism: Hydrogenophilus thermoluteolus. Proteins placed by automatic annotation (unreviewed entries).

Member: UDP-N-acetylmuramate L-alanyl-gamma-D-glutamyl-meso-2,6-diaminoheptanedioate ligase (EC 6.3.2.45). Genes: mpl (HPTL_0746, A0A2Z6DX09)
  UDP-N-acetyl-alpha-D-muramate + L-alanyl-gamma-D-glutamyl-meso-2,6-diaminopimelate + ATP = UDP-N-acetyl-alpha-D-muramoyl-L-alanyl-gamma-D-glutamyl-meso-2,6-diaminopimelate + ADP + phosphate + H(+) [RHEA:29563]

Pathway: peptidoglycan recycling (cell wall biogenesis) in Hydrogenophilus thermoluteolus.
